Campylobacter jejuni subsp. jejuni NCTC10983

Carbohydrate-active enzymes of this genome, by CAZy family (locus or protein name [GenBank protein]).
Taxonomy ID: 32022
Lineage: cellular organisms; Bacteria; Pseudomonadati; Campylobacterota; Epsilonproteobacteria; Campylobacterales; Campylobacteraceae; Campylobacter; Campylobacter jejuni
Glycoside Hydrolases (GH) in 3 proteins; GlycosylTransferases (GT) in 31 proteins; Carbohydrate Esterases (CE) in 1 proteins; Carbohydrate-Binding Modules (CBM) in 1 proteins

GH23 (1): NCTC10983_00839 (SlT) [VEJ11025.1]
GH23+CBM50 (1): NCTC10983_00651 (MltD) [VEJ10842.1]
GHnc (1): NCTC10983_01530 [VEJ11698.1]
GT2 (9): NCTC10983_01142 (WaaV) [VEJ11317.1]; NCTC10983_01134 (Wlan_1) (fragment) [VEJ11309.1]; NCTC10983_01443 (Hyad_5) [VEJ11612.1]; NCTC10983_01131 (Hyad_1) [VEJ11306.1]; NCTC10983_01135 (Wlan_2) (fragment) [VEJ11310.1]; NCTC10983_01133 (Hyad_2) [VEJ11308.1]; NCTC10983_01437 (Hyad_3) [VEJ11606.1]; NCTC10983_01441 (Hyad_4) [VEJ11610.1]; NCTC10983_01123 (PglI) [VEJ11298.1]
GT2+GT2 (1): NCTC10983_01130 (KfoC) [VEJ11305.1]
GT4 (4): NCTC10983_01120 (PglA) [VEJ11295.1]; NCTC10983_01124 (PglH) [VEJ11299.1]; NCTC10983_01435 [VEJ11604.1]; NCTC10983_01122 (PglJ) [VEJ11297.1]
GT9 (2): NCTC10983_01128 (WaaC) [VEJ11303.1]; NCTC10983_01143 (WaaF) [VEJ11318.1]
GT19 (1): NCTC10983_00286 (LpxB) [VEJ10494.1]
GT28 (1): NCTC10983_01034 (MurG) [VEJ11209.1]
GT30 (1): NCTC10983_00708 (KdtA) [VEJ10899.1]
GT32 (3): NCTC10983_01132 [VEJ11307.1]; NCTC10983_01140 (fragment) [VEJ11315.1]; NCTC10983_01141 (fragment) [VEJ11316.1]
GT42 (1): NCTC10983_01136 (CstIII) [VEJ11311.1]
GT51 (1): NCTC10983_00512 (PbpA) [VEJ10708.1]
GT66 (1): NCTC10983_01121 (PglB) [VEJ11296.1]
GT82 (1): NCTC10983_01139 (Neua_1) [VEJ11314.1]
GT107+GT107 (1): NCTC10983_01412 [VEJ11581.1]
GT119 (2): NCTC10983_01275 (MrdB) [VEJ11448.1]; NCTC10983_01033 (FtsW) [VEJ11208.1]
GTnc (2): NCTC10983_01308 [VEJ11479.1]; NCTC10983_01445 [VEJ11614.1]
CE11 (1): NCTC10983_00140 (LpxC) [VEJ10349.1]